One subsystem of EMBL GEMs Phormidium tenue NIES 30, a genome-scale metabolic model of Phormidium tenue NIES 30: 5 reactions and 7 genes.
The model file names no subsystems; reactions are grouped by the subsystem or pathway that their identifiers have in BiGG, VMH, KEGG or MetaCyc, so a group may be only a fragment of its pathway.

1. Lacaldehyde reductase (R-propane-1,2-diol forming), EC 1.1.1.77
   H+ + D-Lactaldehyde + Nicotinamide adenine dinucleotide - reduced <=> (R)-Propane-1,2-diol + Nicotinamide adenine dinucleotide  (cytosol)
   Genes: WP_073610342.1

2. Methylglyoxal synthase, EC 4.2.3.3
   Dihydroxyacetone phosphate => Methylglyoxal + Phosphate  (cytosol)
   Genes: WP_073609067.1 (can also be spontaneous)

3. Aldose reductase (methylglyoxal), EC 1.1.1.-
   H+ + Methylglyoxal + Nicotinamide adenine dinucleotide phosphate - reduced => Acetol + Nicotinamide adenine dinucleotide phosphate  (cytosol)
   Genes: WP_073606955.1 or WP_073609251.1

4. Lactoylglutathione lyase, EC 4.4.1.5
   Reduced glutathione + Methylglyoxal => (R)-S-Lactoylglutathione  (cytosol)
   Genes: WP_073607058.1 or WP_073607254.1

5. Hydroxyacylglutathione hydrolase, EC 3.1.2.6
   H2O + (R)-S-Lactoylglutathione => Reduced glutathione + H+ + D-Lactate  (cytosol)
   Genes: WP_073608496.1

Genes: WP_073606955.1, WP_073609251.1, WP_073608496.1, WP_073610342.1, WP_073607058.1, WP_073607254.1, WP_073609067.1

Subsystem: Methylglyoxal Metabolism